AGORA2 Mycobacterium avium 104: Sphingolipid metabolism
Organism: Mycobacterium avium 104
3 reactions and 2 genes.
Reactions are grouped by the subsystem they have in other AGORA2 strains.

reaction | equation | compartment | EC | gene rule | PMID
N-Acetyl-D-galactosaminyl-(N-acetylneuraminyl)-D-galactosyl-D-glucosylceramide Hydrolase | N-Acetyl-D-galactosaminyl-1,4-beta-N-acetylneuraminyl-2,3-alpha-D- galactosyl-1,4-beta-D-glucosylceramide + H2O ⇌ N-acetylneuraminate + GA2 | cytoplasm | - | MAV_RS23990 or WP_009979624.1 | -
(N-Acetylneuraminyl)-D-galactosyl-D-glucosylceramide hydrolase | beta-D-Galactosyl-1,4-beta-D-glucosylceramide + N-acetylneuraminate ⇌ alpha-N-acetylneuraminosyl-(2->3)-beta-D-galactosyl-(1->4)-beta-D-glucosylceramide(1-) + H2O | cytoplasm | - | MAV_RS23990 or WP_009979624.1 | -
Sialidase, Cytosol (Neu2) | N-acetylneuraminosyl-D-galactosyl-N-acetyl-D-galactosaminyl-(N-acetylneuraminosyl)-D-galactosyl-D-glucosylceramide dianion + H2O → N-acetylneuraminate + ganglioside GM1 | cytoplasm | - | MAV_RS23990 or WP_009979624.1 | -

Genes: MAV_RS23990, WP_009979624.1